Organism: Oryza nivara
Source: OnivaraCyc enzyme list, placed on PMN pathways by enzyme name (computationally predicted pathway/genome database)

Reaction steps:
1. a long-chain fatty acid + coenzyme A + ATP => a long-chain fatty acyl-CoA + diphosphate + AMP (EC 6.2.1.3)
   enzyme: Very long-chain acyl-CoA synthetase, encoded by ONIVA01G36120, ONIVA06G03690, ONIVA06G05170, ONIVA01G30470, ONIVA01G28390, ONIVA05G11870, ONIVA12G03850, ONIVA12G02330, ONIVA05G02180, ONIVA11G17100, ONIVA04G29290, ONIVA11G04410, ONIVA04G05740, ONIVA08G18110

Genes (14): ONIVA01G36120, ONIVA06G03690, ONIVA06G05170, ONIVA01G30470, ONIVA01G28390, ONIVA05G11870, ONIVA12G03850, ONIVA12G02330, ONIVA05G02180, ONIVA11G17100, ONIVA04G29290, ONIVA11G04410, ONIVA04G05740, ONIVA08G18110

Pathway name: long-chain fatty acid activation

Identifier: PWY-5143
Synonyms: long-chain acyl-CoA synthetase pathway
Pathway class: Metabolite Activation; Fatty Acid and Lipid Biosynthesis
Evidence in the reference record: experimental

Summary (from the reference record of this pathway):
Acyl-CoA synthetases (ACS) are important in intracellular movements of fatty acids. Intracellular membranes are generally barriers of acyl-CoAs, thus fatty acid transport involves the generation of free fatty acids and subsequent activation to acyl-CoAs after crossing the membrane. Acyl-CoAs are substrates for the biosynthesis of seed storage lipids, membrane lipids, wax, cutin and suberin. In plant cells, ACS activity has been detected in plastids, oil bodies, peroxisomes, mitochondria, and the ER. The Arabidopsis genome has nine functional genes encoding acyl-CoA synthetase[PMID 12177484]. Genetic and biochemical evidence have sorted physiological roles for some of them. The plastidial LACS9 contributes to the activation of de novo synthesized fatty acids during their exporting from the chloroplast[PMID 12177483]. LACS6 and LACS7 are peroxisome-localized and are involved in fatty acids beta-oxidation (fatty acid β-oxidation II (peroxisome)) in the peroxisome[PMID 12366803]. LACS2 is required for cutin biosynthesis (cutin biosynthesis). LACS2 was shown to activate the cutin monomer 16-hydroxypalmitate[PMID 14973169]. The resulted 16-hydroxypalmitoyl-CoA is a substrate for the second hydroxylation to yield another cutin monomer 10,16-dihydroxypalmitate.
